Glycerophospholipid metabolism in Mariniphaga anaerophila DSM 26910
Subsystem of EMBL GEMs Mariniphaga anaerophila DSM 26910, a genome-scale metabolic model of Mariniphaga anaerophila DSM 26910. It holds 71 reactions and 11 genes.
The model file names no subsystems; reactions are grouped by the subsystem or pathway that their identifiers have in BiGG, VMH, KEGG or MetaCyc, so a group may be only a fragment of its pathway.

- 2-Acyl-sn-glycero-3-phosphoethanolamine (n-C14:1) + ATP + Tetradecenoate (n-C14:1) → AMP + Phosphatidylethanolamine (ditetradec-7-enoyl, n-C14:1) + Diphosphate in the cytosol. 2-acyl-glycerophospho-ethanolamine acyltransferase (n-C14:1), encoded by WP_073002561.1.
- 2-Acyl-sn-glycero-3-phosphoglycerol (n-C14:1) + ATP + Tetradecenoate (n-C14:1) → AMP + Phosphatidylglycerol (ditetradec-7-enoyl, n-C14:1) + Diphosphate in the cytosol. 2-acyl-glycerophospho-glycerol acyltransferase (n-C14:1), encoded by WP_073002561.1.
- 2-Acyl-sn-glycero-3-phosphoglycerol (n-C16:1) + ATP + Hexadecenoate (n-C16:1) → AMP + Phosphatidylglycerol (dihexadec-9-enoyl, n-C16:1) + Diphosphate in the cytosol. 2-acyl-glycerophospho-glycerol acyltransferase (n-C16:1), encoded by WP_073002561.1.
- 1,2-Diacyl-sn-glycerol (dioctadec-11-enoyl, n-C18:1) + ATP → ADP + H+ + 1,2-dioctadec-11-enoyl-sn-glycerol 3-phosphate in the cytosol. Diacylglycerol kinase (n-C18:1), no gene assigned.
- CTP + H+ + 1,2-dioctadec-11-enoyl-sn-glycerol 3-phosphate → CDP-1,2-dioctadec-11-enoylglycerol + Diphosphate in the cytosol. CDP-diacylglycerol synthetase (n-C18:1) (EC 2.7.7.41), encoded by WP_083570508.1.
- CDP-1,2-dioctadec-11-enoylglycerol + Glycerol 3-phosphate → CMP + H+ + Phosphatidylglycerophosphate (dioctadec-11-enoyl, n-C18:1) in the cytosol. Phosphatidylglycerol synthase (n-C18:1) (EC 2.7.8.5), no gene assigned.
- CDP-1,2-dioctadec-11-enoylglycerol + L-Serine → CMP + H+ + Phosphatidylserine (dioctadec-11-enoyl, n-C18:1) in the cytosol. Phosphatidylserine syntase (n-C18:1) (EC 2.7.8.8), encoded by WP_073002881.1.
- H+ + Phosphatidylserine (dioctadec-11-enoyl, n-C18:1) → CO2 + Phosphatidylethanolamine (dioctadec-11-enoyl, n-C18:1) in the cytosol. Phosphatidylserine decarboxylase (n-C18:1) (EC 4.1.1.65), encoded by WP_073002882.1.
- 2-Acyl-sn-glycero-3-phosphoethanolamine (n-C12:0) + H2O → Dodecanoate (n-C12:0) + Sn-Glycero-3-phosphoethanolamine + H+ in the cytosol. Lysophospholipase L2 (2-acylglycerophosphoethanolamine, n-C12:0), no gene assigned.
- 2-Acyl-sn-glycero-3-phosphoethanolamine (n-C12:0) + ATP + Dodecanoate (n-C12:0) → AMP + Phosphatidylethanolamine (didodecanoyl, n-C12:0) + Diphosphate in the cytosol. 2-acyl-glycerophospho-ethanolamine acyltransferase (n-C12:0), encoded by WP_073002561.1.
- 2-Acyl-sn-glycero-3-phosphoglycerol (n-C12:0) + ATP + Dodecanoate (n-C12:0) → AMP + Phosphatidylglycerol (didodecanoyl, n-C12:0) + Diphosphate in the cytosol. 2-acyl-glycerophospho-glycerol acyltransferase (n-C12:0), encoded by WP_073002561.1.
- Sn-Glycero-3-phosphoethanolamine + H2O → Ethanolamine + Glycerol 3-phosphate + H+ in the cytosol. Glycerophosphodiester phosphodiesterase (Glycerophosphoethanolamine) (EC 3.1.4.46), encoded by WP_073002865.1 or WP_073003686.1 or WP_083570870.1.
- Dodecanoyl-ACP (n-C12:0ACP) + Glycerol 3-phosphate → 1-dodecanoyl-sn-glycerol 3-phosphate + Acyl carrier protein in the cytosol. Glycerol-3-phosphate acyltransferase (C12:0) (EC 2.3.1.15), no gene assigned.
- 1-dodecanoyl-sn-glycerol 3-phosphate + Dodecanoyl-ACP (n-C12:0ACP) → Acyl carrier protein + 1,2-didodecanoyl-sn-glycerol 3-phosphate in the cytosol. 1-tetradecanoyl-sn-glycerol 3-phosphate O-acyltransferase (n-C12:0) (EC 2.3.1.51), encoded by WP_073002762.1.
- CTP + H+ + 1,2-didodecanoyl-sn-glycerol 3-phosphate → CDP-1,2-didodecanoylglycerol + Diphosphate in the cytosol. CDP-diacylglycerol synthetase (n-C12:0) (EC 2.7.7.41), encoded by WP_083570508.1.
- CDP-1,2-didodecanoylglycerol + L-Serine → CMP + H+ + Phosphatidylserine (didodecanoyl, n-C12:0) in the cytosol. Phosphatidylserine syntase (n-C12:0) (EC 2.7.8.8), encoded by WP_073002881.1.
- H+ + Phosphatidylserine (didodecanoyl, n-C12:0) → CO2 + Phosphatidylethanolamine (didodecanoyl, n-C12:0) in the cytosol. Phosphatidylserine decarboxylase (n-C12:0) (EC 4.1.1.65), encoded by WP_073002882.1.
- Glycerol 3-phosphate + Myristoyl-ACP (n-C14:0ACP) → 1-tetradecanoyl-sn-glycerol 3-phosphate + Acyl carrier protein in the cytosol. Glycerol-3-phosphate acyltransferase (C14:0) (EC 2.3.1.15), no gene assigned.
- 1-tetradecanoyl-sn-glycerol 3-phosphate + Myristoyl-ACP (n-C14:0ACP) → Acyl carrier protein + 1,2-ditetradecanoyl-sn-glycerol 3-phosphate in the cytosol. 1-tetradecanoyl-sn-glycerol 3-phosphate O-acyltransferase (n-C14:0) (EC 2.3.1.51), encoded by WP_073002762.1.
- CTP + H+ + 1,2-ditetradecanoyl-sn-glycerol 3-phosphate → CDP-1,2-ditetradecanoylglycerol + Diphosphate in the cytosol. CDP-diacylglycerol synthetase (n-C14:0) (EC 2.7.7.41), encoded by WP_083570508.1.
- CDP-1,2-ditetradecanoylglycerol + L-Serine → CMP + H+ + Phosphatidylserine (ditetradecanoyl, n-C14:0) in the cytosol. Phosphatidylserine syntase (n-C14:0), encoded by WP_073002881.1.
- H+ + Phosphatidylserine (ditetradecanoyl, n-C14:0) → CO2 + Phosphatidylethanolamine (ditetradecanoyl, n-C14:0) in the cytosol. Phosphatidylserine decarboxylase (n-C14:0), encoded by WP_073002882.1.
- Glycerol 3-phosphate + Palmitoyl-ACP (n-C16:0ACP) → 1-hexadecanoyl-sn-glycerol 3-phosphate + Acyl carrier protein in the cytosol. Glycerol-3-phosphate acyltransferase (C16:0) (EC 2.3.1.15), no gene assigned.
- 1-hexadecanoyl-sn-glycerol 3-phosphate + Palmitoyl-ACP (n-C16:0ACP) → Acyl carrier protein + 1,2-dihexadecanoyl-sn-glycerol 3-phosphate in the cytosol. 1-hexadecanoyl-sn-glycerol 3-phosphate O-acyltransferase (n-C16:0) (EC 2.3.1.51), encoded by WP_073002762.1.
- CTP + H+ + 1,2-dihexadecanoyl-sn-glycerol 3-phosphate → CDP-1,2-dihexadecanoylglycerol + Diphosphate in the cytosol. CDP-diacylglycerol synthetase (n-C16:0) (EC 2.7.7.41), encoded by WP_083570508.1.
- CDP-1,2-dihexadecanoylglycerol + L-Serine → CMP + H+ + Phosphatidylserine (dihexadecanoyl, n-C16:0) in the cytosol. Phosphatidylserine syntase (n-C16:0) (EC 2.7.8.8), encoded by WP_073002881.1.
- H+ + Phosphatidylserine (dihexadecanoyl, n-C16:0) → CO2 + Phosphatidylethanolamine (dihexadecanoyl, n-C16:0) in the cytosol. Phosphatidylserine decarboxylase (n-C16:0) (EC 4.1.1.65), encoded by WP_073002882.1.
- Glycerol 3-phosphate + Cis-hexadec-9-enoyl-[acyl-carrier protein] (n-C16:1) → 1-hexadec-9-enoyl-sn-glycerol 3-phosphate + Acyl carrier protein in the cytosol. Glycerol-3-phosphate acyltransferase (C16:1) (EC 2.3.1.15), no gene assigned.
- 1-hexadec-9-enoyl-sn-glycerol 3-phosphate + Cis-hexadec-9-enoyl-[acyl-carrier protein] (n-C16:1) → Acyl carrier protein + 1,2-dihexadec-9-enoyl-sn-glycerol 3-phosphate in the cytosol. 1-hexadec-7-enoyl-sn-glycerol 3-phosphate O-acyltransferase (n-C16:1) (EC 2.3.1.51), encoded by WP_073002762.1.
- CTP + H+ + 1,2-dihexadec-9-enoyl-sn-glycerol 3-phosphate → CDP-1,2-dihexadec-9-enoylglycerol + Diphosphate in the cytosol. CDP-diacylglycerol synthetase (n-C16:1) (EC 2.7.7.41), encoded by WP_083570508.1.
- CDP-1,2-dihexadec-9-enoylglycerol + L-Serine → CMP + H+ + Phosphatidylserine (dihexadec-9-enoyl, n-C16:1) in the cytosol. Phosphatidylserine syntase (n-C16:1) (EC 2.7.8.8), encoded by WP_073002881.1.
- H+ + Phosphatidylserine (dihexadec-9-enoyl, n-C16:1) → CO2 + Phosphatidylethanolamine (dihexadec-9enoyl, n-C16:1) in the cytosol. Phosphatidylserine decarboxylase (n-C16:1) (EC 4.1.1.65), encoded by WP_073002882.1.
- Glycerol 3-phosphate + Octadecanoyl-ACP (n-C18:0ACP) → 1-octadecanoyl-sn-glycerol 3-phosphate + Acyl carrier protein in the cytosol. Glycerol-3-phosphate acyltransferase (C18:0) (EC 2.3.1.15), no gene assigned.
- 1-octadecanoyl-sn-glycerol 3-phosphate + Octadecanoyl-ACP (n-C18:0ACP) → Acyl carrier protein + 1,2-dioctadecanoyl-sn-glycerol 3-phosphate in the cytosol. 1-octadecanoyl-sn-glycerol 3-phosphate O-acyltransferase (n-C18:0) (EC 2.3.1.51), encoded by WP_073002762.1.
- CTP + H+ + 1,2-dioctadecanoyl-sn-glycerol 3-phosphate → CDP-1,2-dioctadecanoylglycerol + Diphosphate in the cytosol. CDP-diacylglycerol synthetase (n-C18:0) (EC 2.7.7.41), encoded by WP_083570508.1.
- CDP-1,2-dioctadecanoylglycerol + L-Serine → CMP + H+ + Phosphatidylserine (dioctadecanoyl, n-C18:0) in the cytosol. Phosphatidylserine syntase (n-C18:0) (EC 2.7.8.8), encoded by WP_073002881.1.
- H+ + Phosphatidylserine (dioctadecanoyl, n-C18:0) → CO2 + Phosphatidylethanolamine (dioctadecanoyl, n-C18:0) in the cytosol. Phosphatidylserine decarboxylase (n-C18:0) (EC 4.1.1.65), encoded by WP_073002882.1.
- Glycerol 3-phosphate + Cis-octadec-11-enoyl-[acyl-carrier protein] (n-C18:1) → 1-octadec-11-enoyl-sn-glycerol 3-phosphate + Acyl carrier protein in the cytosol. Glycerol-3-phosphate acyltransferase (C18:1) (EC 2.3.1.15), no gene assigned.
- 1-octadec-11-enoyl-sn-glycerol 3-phosphate + Cis-octadec-11-enoyl-[acyl-carrier protein] (n-C18:1) → Acyl carrier protein + 1,2-dioctadec-11-enoyl-sn-glycerol 3-phosphate in the cytosol. 1-octadec-7-enoyl-sn-glycerol 3-phosphate O-acyltransferase (n-C18:1) (EC 2.3.1.51), encoded by WP_073002762.1.
- Glycerol 3-phosphate + NAD+ ⇌ Dihydroxyacetone phosphate + H+ + NADH in the cytosol. Glycerol-3-phosphate dehydrogenase (NAD) (EC 1.1.1.94), encoded by WP_073002273.1 or WP_073002275.1.
- 2-Acyl-sn-glycero-3-phosphoethanolamine (n-C14:0) + H2O → Sn-Glycero-3-phosphoethanolamine + H+ + Tetradecanoate (n-C14:0) in the cytosol. Lysophospholipase L2 (2-acylglycerophosphoethanolamine, n-C14:0), no gene assigned.
- 2-Acyl-sn-glycero-3-phosphoethanolamine (n-C14:0) + ATP + Tetradecanoate (n-C14:0) → AMP + Phosphatidylethanolamine (ditetradecanoyl, n-C14:0) + Diphosphate in the cytosol. 2-acyl-glycerophospho-ethanolamine acyltransferase (n-C14:0), encoded by WP_073002561.1.
- 2-Acyl-sn-glycero-3-phosphoglycerol (n-C14:0) + ATP + Tetradecanoate (n-C14:0) → AMP + Phosphatidylglycerol (ditetradecanoyl, n-C14:0) + Diphosphate in the cytosol. 2-acyl-glycerophospho-glycerol acyltransferase (n-C14:0), encoded by WP_073002561.1.
- 2-Acyl-sn-glycero-3-phosphoethanolamine (n-C16:0) + H2O → Sn-Glycero-3-phosphoethanolamine + H+ + Hexadecanoate (n-C16:0) in the cytosol. Lysophospholipase L2 (2-acylglycerophosphoethanolamine, n-C16:0) (EC 3.1.1.5), encoded by WP_072998869.1.
- 2-Acyl-sn-glycero-3-phosphoglycerol (n-C16:0) + ATP + Hexadecanoate (n-C16:0) → AMP + Phosphatidylglycerol (dihexadecanoyl, n-C16:0) + Diphosphate in the cytosol. 2-acyl-glycerophospho-glycerol acyltransferase (n-C16:0), encoded by WP_073002561.1.
- 2-Acyl-sn-glycero-3-phosphoethanolamine (n-C18:0) + H2O → Sn-Glycero-3-phosphoethanolamine + H+ + Octadecanoate (n-C18:0) in the cytosol. Lysophospholipase L2 (2-acylglycerophosphoethanolamine, n-C18:0) (EC 3.1.1.5), encoded by WP_072998869.1.
- 2-Acyl-sn-glycero-3-phosphoglycerol (n-C18:0) + ATP + Octadecanoate (n-C18:0) → AMP + Phosphatidylglycerol (dioctadecanoyl, n-C18:0) + Diphosphate in the cytosol. 2-acyl-glycerophospho-glycerol acyltransferase (n-C18:0), encoded by WP_073002561.1.
- 2-Acyl-sn-glycero-3-phosphoethanolamine (n-C18:1) + H2O → Sn-Glycero-3-phosphoethanolamine + H+ + Octadecenoate (n-C18:1) in the cytosol. Lysophospholipase L2 (2-acylglycerophosphoethanolamine, n-C18:1), no gene assigned.
- 2-Acyl-sn-glycero-3-phosphoethanolamine (n-C18:1) + ATP + Octadecenoate (n-C18:1) → AMP + Phosphatidylethanolamine (dioctadec-11-enoyl, n-C18:1) + Diphosphate in the cytosol. 2-acyl-glycerophospho-ethanolamine acyltransferase (n-C18:1), encoded by WP_073002561.1.
- 2-Acyl-sn-glycero-3-phosphoglycerol (n-C18:1) + ATP + Octadecenoate (n-C18:1) → AMP + Phosphatidylglycerol (dioctadec-11-enoyl, n-C18:1) + Diphosphate in the cytosol. 2-acyl-glycerophospho-glycerol acyltransferase (n-C18:1), encoded by WP_073002561.1.
- 2-Acyl-sn-glycero-3-phosphoglycerol (n-C18:1) + H2O → Glycerophosphoglycerol + H+ + Octadecenoate (n-C18:1) in the cytosol. Lysophospholipase L2 (2-acylglycerophosphoglycerol, n-C18:1), no gene assigned.
- Glycerophosphoglycerol + H2O → Glycerol + Glycerol 3-phosphate + H+ in the cytosol. Glycerophosphodiester phosphodiesterase (Glycerophosphoglycerol) (EC 3.1.4.46), encoded by WP_073002865.1 or WP_073003686.1 or WP_083570870.1.
- H2O + 1,2-dioctadec-11-enoyl-sn-glycerol 3-phosphate → 1,2-Diacyl-sn-glycerol (dioctadec-11-enoyl, n-C18:1) + Phosphate in the periplasm. Phosphatidate phosphatase (periplasmic, n-C18:1), no gene assigned.
- H2O + Phosphatidylglycerophosphate (dioctadec-11-enoyl, n-C18:1) → Phosphatidylglycerol (dioctadec-11-enoyl, n-C18:1) + Phosphate in the periplasm. Phosphatidylglycerol phosphate phosphatase (periplasm, n-C18:1) (EC 3.1.3.27), no gene assigned.
- H2O + Phosphatidylglycerol (dioctadec-11-enoyl, n-C18:1) → 2-Acyl-sn-glycero-3-phosphoglycerol (n-C18:1) + H+ + Octadecenoate (n-C18:1) in the periplasm. Phospholipase A1 (phosphatidylglycerol, n-C18:1) (periplasm), no gene assigned.
- H2O + Phosphatidylethanolamine (didodecanoyl, n-C12:0) → 2-Acyl-sn-glycero-3-phosphoethanolamine (n-C12:0) + Dodecanoate (n-C12:0) + H+ in the periplasm. Phospholipase A1 (phosphatidylethanolamine, n-C12:0) (periplasm), no gene assigned.
- H2O + Phosphatidylethanolamine (ditetradecanoyl, n-C14:0) → 2-Acyl-sn-glycero-3-phosphoethanolamine (n-C14:0) + H+ + Tetradecanoate (n-C14:0) in the periplasm. Phospholipase A1 (phosphatidylethanolamine, n-C14:0) (periplasm), no gene assigned.
- H2O + Phosphatidylethanolamine (ditetradec-7-enoyl, n-C14:1) → 2-Acyl-sn-glycero-3-phosphoethanolamine (n-C14:1) + H+ + Tetradecenoate (n-C14:1) in the periplasm. Phospholipase A1 (phosphatidylethanolamine, n-C14:1) (periplasm), no gene assigned.
- H2O + Phosphatidylethanolamine (dihexadecanoyl, n-C16:0) → 2-Acyl-sn-glycero-3-phosphoethanolamine (n-C16:0) + H+ + Hexadecanoate (n-C16:0) in the periplasm. Phospholipase A1 (phosphatidylethanolamine, n-C16:0) (periplasm) (EC 3.1.1.32), no gene assigned.
- H2O + Phosphatidylethanolamine (dioctadecanoyl, n-C18:0) → 2-Acyl-sn-glycero-3-phosphoethanolamine (n-C18:0) + H+ + Octadecanoate (n-C18:0) in the periplasm. Phospholipase A1 (phosphatidylethanolamine, n-C18:0) (periplasm) (EC 3.1.1.32), no gene assigned.
- H2O + Phosphatidylethanolamine (dioctadec-11-enoyl, n-C18:1) → 2-Acyl-sn-glycero-3-phosphoethanolamine (n-C18:1) + H+ + Octadecenoate (n-C18:1) in the periplasm. Phospholipase A1 (phosphatidylethanolamine, n-C18:1) (periplasm), no gene assigned.
- H2O + Phosphatidylglycerol (didodecanoyl, n-C12:0) → 2-Acyl-sn-glycero-3-phosphoglycerol (n-C12:0) + Dodecanoate (n-C12:0) + H+ in the periplasm. Phospholipase A1 (phosphatidylglycerol, n-C12:0) (periplasm), no gene assigned.
- H2O + Phosphatidylglycerol (ditetradecanoyl, n-C14:0) → 2-Acyl-sn-glycero-3-phosphoglycerol (n-C14:0) + H+ + Tetradecanoate (n-C14:0) in the periplasm. Phospholipase A1 (phosphatidylglycerol, n-C14:0) (periplasm), no gene assigned.
- H2O + Phosphatidylglycerol (ditetradec-7-enoyl, n-C14:1) → 2-Acyl-sn-glycero-3-phosphoglycerol (n-C14:1) + H+ + Tetradecenoate (n-C14:1) in the periplasm. Phospholipase A1 (phosphatidylglycerol, n-C14:1) (periplasm), no gene assigned.
- H2O + Phosphatidylglycerol (dihexadecanoyl, n-C16:0) → 2-Acyl-sn-glycero-3-phosphoglycerol (n-C16:0) + H+ + Hexadecanoate (n-C16:0) in the periplasm. Phospholipase A1 (phosphatidylglycerol, n-C16:0) (periplasm), no gene assigned.
- H2O + Phosphatidylglycerol (dihexadec-9-enoyl, n-C16:1) → 2-Acyl-sn-glycero-3-phosphoglycerol (n-C16:1) + H+ + Hexadecenoate (n-C16:1) in the periplasm. Phospholipase A1 (phosphatidylglycerol, n-C16:1) (periplasm), no gene assigned.
- H2O + Phosphatidylglycerol (dioctadecanoyl, n-C18:0) → 2-Acyl-sn-glycero-3-phosphoglycerol (n-C18:0) + H+ + Octadecanoate (n-C18:0) in the periplasm. Phospholipase A1 (phosphatidylglycerol, n-C18:0) (periplasm), no gene assigned.
- H2O + 1,2-dihexadecanoyl-sn-glycerol 3-phosphate → 1-hexadecanoyl-sn-glycerol 3-phosphate + H+ + Hexadecanoate (n-C16:0) in the periplasm. Phospholipase A2 (phosphatidate, n-C16:0) (periplasm) (EC 3.1.1.4), no gene assigned.
- 1-hexadecanoyl-sn-glycerol 3-phosphate + H2O → Glycerol 3-phosphate + H+ + Hexadecanoate (n-C16:0) in the periplasm. Lysophospholipase L1 (2-acylglycerophosphotidate, n-C16:0) (periplasm) (EC 3.1.1.5), no gene assigned.
- H2O + Phosphatidylethanolamine (dihexadec-9enoyl, n-C16:1) → 1-Acyl-sn-glycero-3-phosphoethanolamine (n-C16:1) + H+ + Hexadecenoate (n-C16:1) in the periplasm. Phospholipase A2 (phosphatidylethanolamine, n-C16:1) (periplasm), no gene assigned.
- 1-Acyl-sn-glycero-3-phosphoethanolamine (n-C16:1) + H2O → Sn-Glycero-3-phosphoethanolamine + H+ + Hexadecenoate (n-C16:1) in the periplasm. Lysophospholipase L1 (2-acylglycerophosphoethanolamine, n-C16:1) (periplasm), no gene assigned.